EMBL GEMs Nitrincola lacisaponensis 4CA: Cysteine Metabolism
Organism: Nitrincola lacisaponensis 4CA
13 reactions and 16 genes.
The model file names no subsystems; reactions are grouped by the subsystem or pathway that their identifiers have in BiGG, VMH, KEGG or MetaCyc, so a group may be only a fragment of its pathway.

reaction | equation | compartment | EC | gene rule | PMID
Alanyl aminopeptidase (cys-gly) | Cys-Gly + H2O -> L-Cysteine + Glycine | cytosol | 3.4.13.18 | WP_036544764.1 or WP_036547944.1 or WP_051632595.1 | -
Cysteine Desulfhydrase | L-Cysteine + H2O -> Hydrogen sulfide + Ammonium + Pyruvate | cytosol | 4.4.1.8 | WP_036550006.1 | -
Cysteine synthase | O-Acetyl-L-serine + Hydrogen sulfide -> Acetate + L-Cysteine + H+ | cytosol | 2.5.1.65 | WP_036547268.1 | -
Cysteine desulfurase | L-Cysteine -> L-Alanine + Sulfur | cytosol | - | WP_051632595.1 | -
Sulfate adenyltransferase | ATP + GTP + H2O + Sulfate -> Adenosine 5'-phosphosulfate + GDP + Phosphate + Diphosphate | cytosol | 2.7.7.4 | WP_036549467.1 | -
Adenylyl-sulfate kinase | Adenosine 5'-phosphosulfate + ATP -> ADP + H+ + 3'-Phosphoadenylyl sulfate | cytosol | 2.7.1.25 | WP_036548083.1 | -
Phosphoadenylyl-sulfate reductase (thioredoxin) | 3'-Phosphoadenylyl sulfate + Reduced thioredoxin -> 2 H+ + Adenosine 3',5'-bisphosphate + Sulfite + Oxidized thioredoxin | cytosol | 1.8.4.8 | WP_036543350.1 or WP_051632441.1 | -
3',5'-bisphosphate nucleotidase | H2O + Adenosine 3',5'-bisphosphate -> AMP + Phosphate | cytosol | 3.1.3.7 | WP_036543342.1 | -
Sulfite reductase  NADPH2 | 5 H+ + 3 NADPH + Sulfite -> 3 H2O + Hydrogen sulfide + 3 NADP+ | cytosol | 1.8.1.2 | WP_036544988.1 | -
Phosphoadenylyl-sulfate reductase (glutaredoxin) | Glutaredoxin (reduced) + 3'-Phosphoadenylyl sulfate -> Glutaredoxin (oxidized) + 2 H+ + Adenosine 3',5'-bisphosphate + Sulfite | cytosol | 1.8.4.8 | WP_036545016.1 or WP_036549003.1 | -
Serine O-acetyltransferase | Acetyl-CoA + L-Serine <-> O-Acetyl-L-serine + CoA | cytosol | 2.3.1.30 | WP_036544811.1 or WP_036545567.1 | -
O-acetyl-L-serine sulfhydrylase | O-Acetyl-L-serine + Thiosulfate -> Acetate + S-Sulfo-L-cysteine | cytosol | 2.5.1.47 | WP_036547268.1 or WP_051632695.1 | -
S-sulfo-L-cysteine sulfite lyase | 2 Reduced glutathione + S-Sulfo-L-cysteine -> L-Cysteine + Oxidized glutathione + H+ + Sulfite | cytosol | - | - | -